A KEGG organism pathway
Organism: Vibrio gigantis (Prokaryotes > Bacteria > other Gammaproteobacteria > Vibrio)
The steps and any description are KEGG's general ones. This genome's genes are matched to them by orthology.
Only part of this genome's gene assignments is listed here.

Reaction sequence 1 (genes listed for only part of it):
1. Triacylglycerol => 1,2-Diacyl-sn-glycerol. Triacylglycerol + H2O <=> 1,2-Diacyl-sn-glycerol + Fatty acid (R02250, EC 3.1.1.3). Catalysed by triacylglycerol lipase: MID13_16860.
2. 1,2-Diacyl-sn-glycerol => 1-Acylglycerol. 1,2-Diacyl-sn-glycerol + H2O <=> 1-Acylglycerol + Fatty acid (R02687, EC 3.1.1.3). Catalysed by triacylglycerol lipase: MID13_16860.
3. 1-Acylglycerol => Glycerol. Reaction R01351.

Further reactions:
  sn-Glycerol 3-phosphate => 1-Acyl-sn-glycerol 3-phosphate. sn-Glycerol 3-phosphate + Acyl-CoA <=> 1-Acyl-sn-glycerol 3-phosphate + CoA (R00851, EC 2.3.1.15). Catalysed by glycerol-3-phosphate O-acyltransferase: plsB (MID13_14895).
  1-Acyl-sn-glycerol 3-phosphate => Phosphatidate. Phosphatidate + CoA <=> 1-Acyl-sn-glycerol 3-phosphate + Acyl-CoA (R02241, EC 2.3.1.51). Catalysed by 1-acyl-sn-glycerol-3-phosphate acyltransferase: MID13_03115, MID13_13610.
  D-Glucose 1-phosphate => UDP-glucose. UTP + D-Glucose 1-phosphate <=> Diphosphate + UDP-glucose (R00289, EC 2.7.7.9). Catalysed by UTP---glucose-1-phosphate uridylyltransferase: MID13_18940.
  Glycerol => sn-Glycerol 3-phosphate. ATP + Glycerol <=> ADP + sn-Glycerol 3-phosphate (R00847, EC 2.7.1.30). Catalysed by glycerol kinase: glpK (MID13_16470).
  Acyl phosphate + sn-Glycerol 3-phosphate => 1-Acyl-sn-glycerol 3-phosphate. Acyl phosphate + sn-Glycerol 3-phosphate <=> 1-Acyl-sn-glycerol 3-phosphate + Orthophosphate (R12241, EC 2.3.1.275). Catalysed by acyl phosphate:glycerol-3-phosphate acyltransferase: plsY (MID13_02100).
  1,2-Diacyl-sn-glycerol => Phosphatidate. ATP + 1,2-Diacyl-sn-glycerol <=> ADP + Phosphatidate (R02240, EC 2.7.1.107). Catalysed by diacylglycerol kinase (ATP): MID13_14890.
  Digalactosyl-diacylglycerol => 1,2-Diacyl-3-beta-D-galactosyl-sn-glycerol. Digalactosyl-diacylglycerol + H2O <=> 1,2-Diacyl-3-beta-D-galactosyl-sn-glycerol + D-Galactose (R04470, EC 3.2.1.22). Catalysed by alpha-galactosidase: MID13_16045.
  D-Glyceraldehyde <=> D-Glycerate. D-Glyceraldehyde + NAD+ + H2O <=> D-Glycerate + NADH + H+ (R01752, EC 1.2.1.3). Catalysed by aldehyde dehydrogenase (NAD+): MID13_22535.
  D-Glycerate => 2-Phospho-D-glycerate. D-Glycerate + ATP <=> 2-Phospho-D-glycerate + ADP (R08572, EC 2.7.1.165). Catalysed by glycerate 2-kinase: MID13_16610; glycerate 2-kinase: MID13_22860.
  Acyl-[acyl-carrier protein] => Acyl phosphate. Acyl-[acyl-carrier protein] + Orthophosphate <=> Acyl phosphate + Acyl-carrier protein (R12240, EC 2.3.1.274). Catalysed by phosphate acyltransferase: plsX (MID13_10495).

This pathway is Glycerolipid metabolism - Vibrio gigantis.
KEGG pathway vgi00561
Class: Metabolism > Lipid metabolism
